Starch and sucrose metabolism - Xanthomonas vasicola pv. vasculorum
KEGG pathway xva00500
Organism: Xanthomonas vasicola pv. vasculorum (Prokaryotes > Bacteria > other Gammaproteobacteria > Xanthomonas)
Derived from the reference map by orthology, which does not show that the pathway is active here.
Class: Metabolism > Carbohydrate metabolism

Trehalose biosynthesis, D-glucose-1P => trehalose (module M00565, partly present)
1) D-Glucose 1-phosphate => ADP-glucose. Reaction R00948. No gene is listed for this step.
2) ADP-glucose => Amylose. ADP-glucose + Amylose <=> ADP + Amylose (R02421, EC 2.4.1.21). Catalysed by starch synthase: C7V42_02155.
3) Amylose <=> Starch (R02110, EC 2.4.1.18). Catalysed by 1,4-alpha-glucan branching enzyme: C7V42_00565, C7V42_02160.
4) Starch => Maltodextrin. Starch + n H2O <=> (n+1) Maltodextrin (R11261, EC 3.2.1.68). Catalysed by isoamylase: glgX (C7V42_02185), glgX (C7V42_16630).
5) Maltodextrin <=> 1-alpha-D-[(1->4)-alpha-D-Glucosyl](n-1)-alpha-D-glucopyranoside (R01824, EC 5.4.99.15). Catalysed by (1->4)-alpha-D-glucan 1-alpha-D-glucosylmutase: treY (C7V42_02175).
6) 1-alpha-D-[(1->4)-alpha-D-Glucosyl](n-1)-alpha-D-glucopyranoside => alpha,alpha-Trehalose. 1-alpha-D-[(1->4)-alpha-D-Glucosyl](n-1)-alpha-D-glucopyranoside + H2O <=> alpha,alpha-Trehalose + Maltodextrin (R11256, EC 3.2.1.141). Catalysed by maltooligosyltrehalose trehalohydrolase: treZ (C7V42_02165).

Further reactions
  D-Glucose 1-phosphate => UDP-glucose. UTP + D-Glucose 1-phosphate <=> Diphosphate + UDP-glucose (R00289, EC 2.7.7.9). Catalysed by UTP--glucose-1-phosphate uridylyltransferase: galU (C7V42_10710).
  Starch => D-Glucose 1-phosphate. Starch + Orthophosphate <=> Amylose + D-Glucose 1-phosphate (R02111, EC 2.4.1.1). Catalysed by 4-alpha-glucanotransferase: C7V42_02170.
  D-Glucose 1-phosphate <=> D-Glucose 6-phosphate (R08639, EC 5.4.2.2). Catalysed by phosphomannomutase / phosphoglucomutase: C7V42_18355, C7V42_20120.
  D-Glucose => D-Glucose 6-phosphate. ATP + D-Glucose <=> ADP + D-Glucose 6-phosphate (R00299, EC 2.7.1.2). Catalysed by glucokinase: C7V42_11155, C7V42_15645, C7V42_15965.
  alpha,alpha-Trehalose => D-Glucose. alpha,alpha-Trehalose + H2O <=> 2 D-Glucose (R00010, EC 3.2.1.28). Catalysed by alpha,alpha-trehalase: treA (C7V42_03245).
  D-Glucose 6-phosphate <=> D-Fructose 6-phosphate (R00771, EC 5.3.1.9). Catalysed by glucose-6-phosphate isomerase: C7V42_13015.
  UDP-glucose + D-Glucose 6-phosphate => alpha,alpha'-Trehalose 6-phosphate. UDP-glucose + alpha-D-Glucose 6-phosphate <=> UDP + alpha,alpha'-Trehalose 6-phosphate (R02737, EC 2.4.1.15). Catalysed by trehalose 6-phosphate synthase: otsA (C7V42_16495).
  alpha,alpha'-Trehalose 6-phosphate => alpha,alpha-Trehalose. alpha,alpha'-Trehalose 6-phosphate + H2O <=> alpha,alpha-Trehalose + Orthophosphate (R02778, EC 3.1.3.12). Catalysed by trehalose 6-phosphate phosphatase: otsB (C7V42_16485).
  alpha-Maltose 1-phosphate => Amylose. alpha-Maltose 1-phosphate + Amylose(n) <=> Orthophosphate + Amylose(n+2) (R09994, EC 2.4.99.16). Catalysed by starch synthase (maltosyl-transferring): C7V42_00555.
  Cellulose => Cellobiose. Cellulose + H2O <=> Cellulose + Cellobiose (R02886, EC 3.2.1.91). Catalysed by cellulose 1,4-beta-cellobiosidase: C7V42_03585.
  Cellobiose => D-Glucose. Cellobiose + H2O <=> 2 D-Glucose (R00306, EC 3.2.1.21). Catalysed by beta-glucosidase: C7V42_07880, C7V42_12995, C7V42_15695, C7V42_19905, C7V42_21610.
  Cellulose => Cellodextrin. Cellulose + H2O <=> Cellulose + Cellodextrin (R11307, EC 3.2.1.4). Catalysed by endoglucanase: C7V42_00130, C7V42_00140, C7V42_00145, C7V42_01700, C7V42_03285, C7V42_09615.
  Cellodextrin => Cellobiose + D-Glucose. Cellodextrin + (n-2) H2O <=> (n-2) D-Glucose + Cellobiose (R02887, EC 3.2.1.21). Catalysed by beta-glucosidase: C7V42_07880, C7V42_12995, C7V42_15695, C7V42_19905, C7V42_21610.
  Cellodextrin <=> Cellobiose (R11308, EC 3.2.1.4, 3.2.1.91). Catalysed by endoglucanase: C7V42_00130, C7V42_00140, C7V42_00145, C7V42_01700, C7V42_03285, C7V42_09615; cellulose 1,4-beta-cellobiosidase: C7V42_03585.
  Starch <=> Dextrin + Maltose (R02112, EC 3.2.1.1). Catalysed by maltose alpha-D-glucosyltransferase / alpha-amylase: treS (C7V42_00560).
  Maltose => D-Glucose. Maltose + H2O <=> 2 D-Glucose (R00028, EC 3.2.1.20). Catalysed by alpha-glucosidase: C7V42_17085.
  Maltose <=> alpha,alpha-Trehalose (R01557, EC 5.4.99.16). Catalysed by maltose alpha-D-glucosyltransferase / alpha-amylase: treS.
  Maltose => D-Glucose + Amylose. Amylose + n D-Glucose <=> n Maltose (R05196, EC 2.4.1.25). Catalysed by 4-alpha-glucanotransferase: C7V42_02170.
  Maltodextrin => Maltose. Maltodextrin + H2O <=> Maltose (R11262, EC 3.2.1.1). Catalysed by maltose alpha-D-glucosyltransferase / alpha-amylase: treS.
  Sucrose => D-Glucose + D-Fructose. Sucrose + H2O <=> D-Fructose + D-Glucose (R00801, EC 3.2.1.20). Catalysed by alpha-glucosidase: C7V42_17085.
  D-Fructose => D-Fructose 6-phosphate. ATP + D-Fructose <=> ADP + D-Fructose 6-phosphate (R00760, EC 2.7.1.4). Catalysed by fructokinase: C7V42_08430.
  Sucrose => D-Fructose + Amylose. Sucrose + Amylose <=> D-Fructose + Amylose (R01823, EC 2.4.1.4). Catalysed by amylosucrase: C7V42_18055.
  beta-D-Glucoside => D-Glucose. beta-D-Glucoside + H2O <=> D-Glucose + ROH (R03527, EC 3.2.1.21). Catalysed by beta-glucosidase: C7V42_07880, C7V42_12995, C7V42_15695, C7V42_19905, C7V42_21610.
